A KEGG organism pathway
Organism: Acinetobacter defluvii (Prokaryotes > Bacteria > other Gammaproteobacteria > Acinetobacter)
Derived from the reference map by orthology, which does not show that the pathway is active here.

Genes
DJ533_02590: 16S ribosomal RNA [K01977]
DJ533_05295: 16S ribosomal RNA [K01977]
DJ533_05920: 16S ribosomal RNA [K01977]
DJ533_10170: 16S ribosomal RNA [K01977]
DJ533_15950: 16S ribosomal RNA [K01977]
DJ533_17875: 16S ribosomal RNA [K01977]
DJ533_18410: 16S ribosomal RNA [K01977]
DJ533_02605: 23S ribosomal RNA [K01980]
DJ533_05310: 23S ribosomal RNA [K01980]
DJ533_05935: 23S ribosomal RNA [K01980]
DJ533_10155: 23S ribosomal RNA [K01980]
DJ533_15935: 23S ribosomal RNA [K01980]
DJ533_17860: 23S ribosomal RNA [K01980]
DJ533_18395: 23S ribosomal RNA [K01980]
rrf (DJ533_02610): 5S ribosomal RNA [K01985]
rrf (DJ533_05315): 5S ribosomal RNA [K01985]
rrf (DJ533_05940): 5S ribosomal RNA [K01985]
rrf (DJ533_10150): 5S ribosomal RNA [K01985]
rrf (DJ533_15930): 5S ribosomal RNA [K01985]
rrf (DJ533_17855): 5S ribosomal RNA [K01985]
rrf (DJ533_18390): 5S ribosomal RNA [K01985]
DJ533_11455: 30S ribosomal protein S1 [K02945]
rpsB (DJ533_13470): 30S ribosomal protein S2 [K02967]
rpsC (DJ533_04955): 30S ribosomal protein S3 [K02982]
rpsD (DJ533_05045): 30S ribosomal protein S4 [K02986]
DJ533_05010: 30S ribosomal protein S5 [K02988]
rpsF (DJ533_07310): 30S ribosomal protein S6 [K02990]
rpsG (DJ533_15330): 30S ribosomal protein S7 [K02992]
rpsH (DJ533_04995): 30S ribosomal protein S8 [K02994]
rpsI (DJ533_05420): 30S ribosomal protein S9 [K02996]
rpsJ (DJ533_04920): 30S ribosomal protein S10 [K02946]
rpsK (DJ533_05040): 30S ribosomal protein S11 [K02948]
rpsL (DJ533_15335): 30S ribosomal protein S12 [K02950]
rpsM (DJ533_05035): 30S ribosomal protein S13 [K02952]
rpsN (DJ533_04990): 30S ribosomal protein S14 [K02954]
rpsO (DJ533_04530): 30S ribosomal protein S15 [K02956]
rpsP (DJ533_17260): 30S ribosomal protein S16 [K02959]
rpsQ (DJ533_04970): 30S ribosomal protein S17 [K02961]
rpsR (DJ533_07305): 30S ribosomal protein S18 [K02963]
rpsS (DJ533_04945): 30S ribosomal protein S19 [K02965]
rpsT (DJ533_12415): 30S ribosomal protein S20 [K02968]
rpsU (DJ533_08585): 30S ribosomal protein S21 [K02970]
rplA (DJ533_04410): 50S ribosomal protein L1 [K02863]
rplB (DJ533_04940): 50S ribosomal protein L2 [K02886]
rplC (DJ533_04925): 50S ribosomal protein L3 [K02906]
rplD (DJ533_04930): 50S ribosomal protein L4 [K02926]
rplE (DJ533_04985): 50S ribosomal protein L5 [K02931]
rplF (DJ533_05000): 50S ribosomal protein L6 [K02933]
rplI (DJ533_07300): 50S ribosomal protein L9 [K02939]
DJ533_04415: 50S ribosomal protein L10 [K02864]
rplK (DJ533_04405): 50S ribosomal protein L11 [K02867]
rplL (DJ533_04420): 50S ribosomal protein L7/L12 [K02935]
rplM (DJ533_05425): 50S ribosomal protein L13 [K02871]
rplN (DJ533_04975): 50S ribosomal protein L14 [K02874]
rplO (DJ533_05020): 50S ribosomal protein L15 [K02876]
rplP (DJ533_04960): 50S ribosomal protein L16 [K02878]
rplQ (DJ533_05055): 50S ribosomal protein L17 [K02879]
DJ533_05005: 50S ribosomal protein L18 [K02881]
DJ533_17245: 50S ribosomal protein L19 [K02884]
rplT (DJ533_15690): 50S ribosomal protein L20 [K02887]
rplU (DJ533_13920): 50S ribosomal protein L21 [K02888]
DJ533_04950: 50S ribosomal protein L22 [K02890]
DJ533_04935: 50S ribosomal protein L23 [K02892]
rplX (DJ533_04980): 50S ribosomal protein L24 [K02895]
rplY (DJ533_06555): 50S ribosomal protein L25 [K02897]
DJ533_13915: 50S ribosomal protein L27 [K02899]
rpmB (DJ533_16580): 50S ribosomal protein L28 [K02902]
rpmC (DJ533_04965): 50S ribosomal protein L29 [K02904]
rpmD (DJ533_05015): 50S ribosomal protein L30 [K02907]
DJ533_04695: type B 50S ribosomal protein L31 [K02909]
rpmE (DJ533_08115): 50S ribosomal protein L31 [K02909]
rpmF (DJ533_14780): 50S ribosomal protein L32 [K02911]
rpmG (DJ533_16585): 50S ribosomal protein L33 [K02913]
DJ533_18600: 50S ribosomal protein L34 [K02914]
rpmI (DJ533_15695): 50S ribosomal protein L35 [K02916]
rpmJ (DJ533_05030): 50S ribosomal protein L36 [K02919]

The pathway described above: Ribosome - Acinetobacter defluvii
KEGG pathway adv03010
Class: Genetic Information Processing > Translation
